A KEGG organism pathway
Organism: Ovis canadensis (bighorn sheep) (Eukaryotes > Animals > Mammals > Artiodactyla)
Derived from the reference map by orthology, which does not show that the pathway is active here.
Only part of this genome's gene assignments is listed here.

Interactions and regulation (reference wiring, genes placed by orthology)
Key: -> activation, -| inhibition, => induced expression, =| repressed expression, --- binding, -+- dissociation, ..> indirect effect, -/- lost interaction, ... state change.
RAPGEF4/RAPGEF3 -> the complex of RAP1B + RASSF5
the complex of RAP1B + RASSF5 -> the complex of ITGB1 + ITGA4; the complex of ITGAL + ITGB2; the complex of ITGAM + ITGB2
the complex of ITGAL + ITGB2 -> VAV2/VAV1/VAV3
the complex of ITGAL + ITGB2 ..> PTK2B
VAV2/VAV1/VAV3 -> RHOA
RHOA -> ROCK1/ROCK2
ROCK1/ROCK2 -> MYL2 group (MYL2, MYL7, MYL10, MYL11)
PTK2B ..> VAV2/VAV1/VAV3
VAV2/VAV1/VAV3 -> CDC42
JAM3 --- the complex of ITGB2 + ITGAM
F11R --- the complex of ITGB2 + ITGAL
MSN/EZR ..> ACTG1/ACTB
MSN/EZR --- 138440178 [ICAM1]
138440178 [ICAM1] --- the complex of ITGAL + ITGB2
138440178 [ICAM1] -> PLCG1/PLCG2
138440178 [ICAM1] ..> RHOA
RHOA ..> PTK2; PXN
ROCK1/ROCK2 -> MYL2 group (phosphorylation)
MYL2 group -> ACTG1/ACTB
ACTG1/ACTB --- CTNNA3/CTNNA2/CTNNA1
CTNNA3/CTNNA2/CTNNA1 --- CTNNB1
THY1 --- the complex of ITGAM + ITGB2
THY1 -| ARHGAP35/ARHGAP5
ARHGAP35/ARHGAP5 -| RHOA
CXCL12 --- CXCR4
CXCR4 --- GNAI2/GNAI3/GNAI1
CXCR4 ..> PTK2B
GNAI2/GNAI3/GNAI1 -> PIK3CD group (PIK3CD, PIK3CA, PIK3CB, PIK3R1, PIK3R2, PIK3R3)
PIK3CD group -> ITK
ITK -> VAV2/VAV1/VAV3
JAM2 --- the complex of ITGB1 + ITGA4
138929697 [CD99] --- 138929697 [CD99]
PRKCA/PRKCB/PRKCG ..> PTK2; PXN
RAP1B -| RHOA; SIPA1
RAP1B --- AFDN
CLDN25 group (CLDN25, CLDN16, CLDN1, CLDN18, CLDN14, CLDN9, CLDN6, CLDN4, CLDN15, CLDN3, CLDN17, CLDN23, CLDN22, CLDN8, CLDN11, CLDN12, CLDN19, CLDN20, CLDN10, CLDN7, CLDN34, CLDN2, OCLN, ESAM, 138430898 [CLDN]) --- CLDN25 group
CDH5 --- CTNND1; CTNNB1
CDH5 -+- CDH5

Genes
PIK3CD (138416502): phosphatidylinositol-4,5-bisphosphate 3-kinase catalytic subunit alpha/beta/delta [K00922; EC 2.7.1.153]
PIK3CA (138423491): phosphatidylinositol-4,5-bisphosphate 3-kinase catalytic subunit alpha/beta/delta [K00922; EC 2.7.1.153]
PIK3CB (138425832): phosphatidylinositol-4,5-bisphosphate 3-kinase catalytic subunit alpha/beta/delta [K00922; EC 2.7.1.153]
PLCG1 (138417735): phosphatidylinositol phospholipase C, gamma-1 [K01116; EC 3.1.4.11]
MMP2 (138419782): matrix metalloproteinase-2 (gelatinase A) [K01398; EC 3.4.24.24]
CTNNB1 (138424209): catenin beta 1 [K02105]
PIK3R1 (138421834): phosphoinositide-3-kinase regulatory subunit alpha/beta/delta [K02649]
PIK3R2 (138440105): phosphoinositide-3-kinase regulatory subunit alpha/beta/delta [K02649]
PIK3R3 (138440360): phosphoinositide-3-kinase regulatory subunit alpha/beta/delta [K02649]
PRKCA (138414601): classical protein kinase C alpha type [K02677; EC 2.7.11.13]
CXCR4 (138432824): C-X-C chemokine receptor type 4 [K04189]
RAPGEF4 (138433858): Rap guanine nucleotide exchange factor 4 [K04351]
CDC42 (138434430): cell division control protein 42 [K04393]
MAPK13 (138425840): p38 MAP kinase [K04441; EC 2.7.11.24]
MAPK11 (138436199): p38 MAP kinase [K04441; EC 2.7.11.24]
MAPK12 (138436200): p38 MAP kinase [K04441; EC 2.7.11.24]
RHOA (138424876): Ras homolog gene family, member A [K04513]
ROCK1 (138428290): Rho-associated protein kinase 1 [K04514; EC 2.7.11.39]
GNAI2 (138424379): guanine nucleotide-binding protein G(i) subunit alpha [K04630]
GNAI3 (138432154): guanine nucleotide-binding protein G(i) subunit alpha [K04630]
GNAI1 (138439242): guanine nucleotide-binding protein G(i) subunit alpha [K04630]
CTNND1 (138420076): catenin (cadherin-associated protein), delta 1 [K05690]
CTNNA3 (138430065): catenin alpha [K05691]
CTNNA2 (138436841): catenin alpha [K05691]
CTNNA1 (138441340): catenin alpha [K05691]
ACTG1 (138414465): actin beta/gamma 1 [K05692]
ACTB (138428999): actin beta/gamma 1 [K05692]
ACTN4 (138418839): actinin alpha 1/4 [K05699]
ACTN1 (138443172): actinin alpha 1/4 [K05699]
VCL (138430170): vinculin [K05700]
AFDN (138445409): afadin [K05702]
ITGAL (138429402): integrin alpha L [K05718]
ITGB1 (138417377): integrin beta 1 [K05719]
PTK2 (138446144): focal adhesion kinase 1 [K05725; EC 2.7.10.2]
VAV2 (138435344): guanine nucleotide exchange factor VAV [K05730]
VAV1 (138440228): guanine nucleotide exchange factor VAV [K05730]
VAV3 (138445333): guanine nucleotide exchange factor VAV [K05730]
ARHGAP35 (138418215): glucocorticoid receptor DNA-binding factor 1 [K05732]
PXN (138422745): paxillin [K05760]
MSN (138930990): moesin [K05763]
PLCG2 (138419681): phosphatidylinositol phospholipase C, gamma-2 [K05859; EC 3.1.4.11]
PTK2B (138433375): focal adhesion kinase 2 [K05871; EC 2.7.10.2]
CLDN25 (138420912): claudin [K06087]
CLDN16 (138422596): claudin [K06087]
CLDN1 (138422602): claudin [K06087]
CLDN18 (138426186): claudin [K06087]
CLDN14 (138427817): claudin [K06087]
CLDN9 (138428732): claudin [K06087]
CLDN6 (138429266): claudin [K06087]
CLDN4 (138429479): claudin [K06087]
CLDN15 (138429499): claudin [K06087]
CLDN3 (138429758): claudin [K06087]
CLDN17 (138430317): claudin [K06087]
CLDN23 (138430871): claudin [K06087]
138430898: claudin [K06087]
CLDN22 (138431055): claudin [K06087]
CLDN8 (138434096): claudin [K06087]
CLDN11 (138435368): claudin [K06087]
CLDN12 (138439100): claudin [K06087]
CLDN19 (138439577): claudin [K06087]
CLDN20 (138445016): claudin [K06087]
CLDN10 (138446674): claudin [K06087]
CLDN7 (138447434): claudin [K06087]
CLDN34 (138930229): claudin [K06087]
CLDN2 (138930556): claudin [K06087]
OCLN (138421838): occludin [K06088]
F11R (138416885): junctional adhesion molecule 1 [K06089]
VASP (138418172): vasodilator-stimulated phosphoprotein [K06274]
ITGAM (138429322): integrin alpha M [K06461]
ITGB2 (138436489): integrin beta 2 [K06464]
ITGA4 (138433799): integrin alpha 4 [K06483]
138440178: intercellular adhesion molecule 1 [K06490]
THY1 (138420926): Thy-1 cell surface antigen [K06514]
138929697: CD99 antigen-like isoform X1 [K06520]
CDH5 (138418585): cadherin 5, type 2, VE-cadherin [K06533]
JAM2 (138418457): junctional adhesion molecule 2 [K06735]
JAM3 (138427165): junctional adhesion molecule 3 [K06785]
ESAM (138426497): endothelial cell adhesion molecule [K06787]
138416568: tyrosine-protein phosphatase non-receptor type 11 [K07293; EC 3.1.3.48]
PTPN11 (138422734): tyrosine-protein phosphatase non-receptor type 11 [K07293; EC 3.1.3.48]
ITK (138441464): IL2-inducible T-cell kinase [K07363; EC 2.7.10.2]
RAP1B (138437412): Ras-related protein Rap-1B [K07836]
EZR (138445037): ezrin [K08007]
CYBA (138419732): cytochrome b-245, alpha polypeptide [K08009]
NCF2 (138416670): neutrophil cytosolic factor 2 [K08010]
SIPA1 (138427041): signal-induced proliferation-associated gene 1 [K08013]
RAPGEF3 (138435820): Rap guanine nucleotide exchange factor 3 [K08014]
RASSF5 (138416340): Ras association domain-containing protein 5 [K08015]
CXCL12 (138430226): C-X-C motif chemokine 12 [K10031]
MYL2 (138422687): myosin regulatory light chain 2 [K10351]
MYL7 (138439418): myosin regulatory light chain 7 [K12754]
MYL10 (138428814): myosin regulatory light chain 10 [K12756]
MYL11 (138429394): fast skeletal myosin light chain 2 [K12758]
ARHGAP5 (138423504): Rho GTPase-activating protein 5 [K13709]
ROCK2 (138436673): Rho-associated protein kinase 2 [K17388; EC 2.7.11.39]
PRKCB (138429162): classical protein kinase C beta type [K19662; EC 2.7.11.13]
PRKCG (138418278): classical protein kinase C gamma type [K19663; EC 2.7.11.13]
CYBB (138930193): NADPH oxidase 2 [K21421; EC 1.-.-.-]

The pathway described above: Leukocyte transendothelial migration - Ovis canadensis (bighorn sheep)
KEGG pathway ocan04670
Class: Organismal Systems > Immune system
